Organism: Carpinus fangiana
Source: MapMan bin assignment (PLAZA 5.0)

Genes assigned to this bin (2):
- Cfa000418
- Cfa004284

MapMan bin: RNA processing > pre-mRNA splicing > U2-type-intron-specific major spliceosome > U2 small nuclear ribonucleoprotein particle (snRNP) > U2AF pre-RNA splicing auxiliary factor heterodimer > large subunit U2AF2/U2AF65
Identifier: 16.2.1.2.11.2
Parent bin: RNA processing > pre-mRNA splicing > U2-type-intron-specific major spliceosome > U2 small nuclear ribonucleoprotein particle (snRNP) > U2AF pre-RNA splicing auxiliary factor heterodimer
